Gut microbiome atlas model msp_0358: Exchange and demand reactions
Organism: unclassified Anaerobutyricum (metagenomic species pangenome msp_0358)
137 reactions.

Boundary reactions, boundary, both ways: Cl-; Cu2+; Mg; Ca2+; H2O; H2; Fe2+; fe3; L-Alanine; L-Arginine; L-Asparagine; L-Aspartate; L-Cysteine; L-Glutamate; L-Glutamine; L-Histidine; L-Isoleucine; L-Leucine; L-Lysine; L-Methionine; L-Phenylalanine; L-Threonine; L-Tryptophan; L-Tyrosine; L-Valine; Glycine; L-Proline; Mn2+; Co2+; Folate; H+; Zn2+; L-Serine.

Boundary reactions, boundary, enters the system: Sulfate; Phosphate; D-Glucose; Adenosine; AMP; Deoxyadenosine; D-Ribose; Heme; HYXN; Inosine; LACT; Maltose; Niacin; Pyridoxal; Riboflavin; Sucrose; Uracil; Uridine; PAN; D-Fructose; D-Mannose; beta D-Galactose; Starch.

Boundary reactions, boundary, closed by default: NH3; Nitrite; O2; Amylotriose; BIOT; Cytidine; Cytosine; D-Alanine; Deoxyguanosine; Deoxyinosine; Deoxyuridine; D-Serine; Glycerol; GSH; Guanine; Homocysteine; L-Inositol; Ornithine; PPi; XAN; (R)-3-Hydroxybutanoate; 5'-Deoxyadenosine; Calomide; Cbl; Citrate; Cys-Gly; Dulcose; Glycolaldehyde; Maltohexaose; Methanol; N-Acetyl-D-glucosamine; PM; Putrescine; Sorbitol; Spermidine; Taurine; Thiamin; Tryptamine; Tyramine; Oxidized glutathione; Adenine; Nicotinamide; D-Glutamate; Siroheme; Selenate; Menaquinone 7; 2-Demethylmenaquinone 8; Menaquinone 8; Ubiquinone-8; ABEE; Nicotinamide ribonucleotide; 1,2-Diacyl-sn-glycerol dioctadecanoyl; Oxalate; D-Mannitol; L-Fucose; Linolenate; Amylose; Linoleate; H2O2; Sulfite; N2.

Boundary reactions, boundary, leaves the system: Biomass; Butyrate; D-Lactate; Ethanol; Formate; L-Lactate; Propionate; CO2; Acetate; Succinate; (S,S)-2,3-Butanediol; BDOH; H2S; Acetaldehyde; Choline; Acetoacetate; Formaldehyde; Fumarate; indol; Isovaleric acid.